Heme biosynthesis in Maliibacterium massiliense Marseille-P3954

Genome GCF_900604345.1 (Clostridia); 2 of 14 orthologous groups present.

- GlnS, Glutamyl-tRNA synthetase (COG0008; EC 6.1.1.17): ED704_RS03270 (WP_122013604.1, 486 aa), ED704_RS03290 (WP_122012126.1, 557 aa), ED704_RS07650 (WP_122012875.1, 316 aa)
  tRNA(Glu) + L-glutamate + ATP = L-glutamyl-tRNA(Glu) + AMP + diphosphate
- HemN, Coproporphyrinogen III oxidase, SAM-dependent (COG0635; EC 1.3.98.3): ED704_RS00395 (WP_122011619.1, 493 aa), ED704_RS01970 (WP_122011891.1, 413 aa)
  coproporphyrinogen III + 2 S-adenosyl-L-methionine = protoporphyrinogen IX + 2 5'-deoxyadenosine + 2 L-methionine + 2 CO2
Not found in this genome: HemA (COG0373), HemL (COG0001), HemB (COG0113), HemC (COG0181), HemD (COG1587), HemE (COG0407), HemF (COG0408), FldA (COG0716), HemY (COG1232), HemJ (COG1981), HemH (COG0276), CysG2 (COG1648)
